Bile acid biosynthesis in Gopherus evgoodei

Class: Lipid metabolism. Proteins placed by automatic annotation (unreviewed entries).

Member: cholesterol 7alpha-monooxygenase (EC 1.14.14.23). Genes: CYP7A1 (A0A8C4VEX8)
  cholesterol + reduced [NADPH--hemoprotein reductase] + O2 = 7alpha-hydroxycholesterol + oxidized [NADPH--hemoprotein reductase] + H2O + H(+) [RHEA:21812]
